Organism: Tarenaya hassleriana
Source: MapMan bin assignment (PLAZA 5.0)

Genes assigned to this bin (1):
- THA.LOC104813473

MapMan bin: Protein translocation > peroxisome > importomer translocation system > cargo-receptor system > component Pex5
Identifier: 23.4.1.1.1
Parent bin: Protein translocation > peroxisome > importomer translocation system > cargo-receptor system
